A KEGG organism pathway
Organism: Micromonas pusilla (Eukaryotes > Plants > Green algae > Mamiellophyceae)
Derived from the reference map by orthology, which does not show that the pathway is active here.

[Genes]
  MICPUCDRAFT_31521: uncharacterized protein [K03115]
  MICPUCDRAFT_30735: uncharacterized protein [K03097; EC 2.7.11.1]
  MICPUCDRAFT_50246: uncharacterized protein [K14544]
  MICPUCDRAFT_59566: uncharacterized protein [K14545]
  MICPUCDRAFT_58229: uncharacterized protein [K14546]
  MICPUCDRAFT_46667: uncharacterized protein [K14548]
  MICPUCDRAFT_67965: uncharacterized protein [K14549]
  MICPUCDRAFT_64798: uncharacterized protein [K14552]
  UTP18 (MICPUCDRAFT_70806): U3 small nucleolar rna-associated protein 18 [K14553]
  MICPUCDRAFT_53769: uncharacterized protein [K14554]
  MICPUCDRAFT_518: uncharacterized protein [K14555]
  MICPUCDRAFT_18664: uncharacterized protein [K14556]
  MICPUCDRAFT_55453: uncharacterized protein [K14557]
  MICPUCDRAFT_34306: uncharacterized protein [K14558]
  MPP10 (MICPUCDRAFT_70680): U3 small nucleolar ribonucleoprotein component [K14559]
  MICPUCDRAFT_7899: uncharacterized protein [K14560]
  MICPUCDRAFT_22905: uncharacterized protein [K14561]
  MICPUCDRAFT_61688: uncharacterized protein [K14563; EC 2.1.1.-]
  MICPUCDRAFT_33398: uncharacterized protein [K14564]
  NOP5 (MICPUCDRAFT_31874): nucleolar RNA binding protein [K14565]
  MICPUCDRAFT_35474: uncharacterized protein [K12845]
  MICPUCDRAFT_34321: uncharacterized protein [K11131; EC 5.4.99.-]
  MICPUCDRAFT_26023: uncharacterized protein [K11129]
  MICPUCDRAFT_59249: uncharacterized protein [K11130]
  MICPUCDRAFT_44763: uncharacterized protein [K14566]
  MICPUCDRAFT_43608: uncharacterized protein [K14567]
  JGI:MicpuC2_49493 (MICPUCDRAFT_49493): uncharacterized protein [K14568; EC 2.1.1.260]
  MICPUCDRAFT_30726: uncharacterized protein [K14569]
  MICPUCDRAFT_56289: uncharacterized protein [K14521; EC 2.3.1.-]
  MICPUCDRAFT_52195: uncharacterized protein [K01164; EC 3.1.26.5]
  MICPUCDRAFT_8915: uncharacterized protein [K03537; EC 3.1.26.5]
  MICPUCDRAFT_52109: uncharacterized protein [K14525; EC 3.1.26.5]
  MICPUCDRAFT_50991: uncharacterized protein [K03539; EC 3.1.26.5]
  MICPUCDRAFT_48467: uncharacterized protein [K14570; EC 3.1.-.-]
  MICPUCDRAFT_58112: uncharacterized protein [K14570; EC 3.1.-.-]
  MICPUCDRAFT_28298: uncharacterized protein [K06943]
  MICPUCDRAFT_55784: uncharacterized protein [K06943]
  MICPUCDRAFT_16708: uncharacterized protein [K14537]
  MICPUCDRAFT_49418: uncharacterized protein [K14538]
  MICPUCDRAFT_33829: uncharacterized protein [K14571]
  MICPUCDRAFT_21219: uncharacterized protein [K14572]
  MICPUCDRAFT_1653: uncharacterized protein [K14573]
  MICPUCDRAFT_3608: uncharacterized protein [K11883]
  MICPUCDRAFT_33456: uncharacterized protein [K07936]
  MICPUCDRAFT_32552: uncharacterized protein [K14290]
  MICPUCDRAFT_22366: uncharacterized protein [K07562]
  MICPUCDRAFT_64933: uncharacterized protein [K03264]
  MICPUCDRAFT_18039: uncharacterized protein [K14574]
  MICPUCDRAFT_29848: uncharacterized protein [K14536; EC 3.6.5.-]
  MICPUCDRAFT_22559: uncharacterized protein [K14539; EC 3.6.1.-]
  MICPUCDRAFT_13464: uncharacterized protein [K18532; EC 2.7.4.3]
  MICPUCDRAFT_2206: uncharacterized protein [K07178; EC 2.7.11.1]
  MICPUCDRAFT_17560: uncharacterized protein [K07179; EC 2.7.11.1]

This pathway is Ribosome biogenesis in eukaryotes - Micromonas pusilla.
KEGG pathway mpp03008
Class: Genetic Information Processing > Translation
